A KEGG organism pathway
Organism: Bacillus mycoides WSBC 10204 (Prokaryotes > Bacteria > Bacilli > Bacillus)
Genes are placed on KEGG's reference pathway by orthology. The organism may not use every step.

Genes:
* fadD1 (bwei_0371): Long-chain-fatty-acid--CoA ligase [K01897; EC 6.2.1.3]
* fadD3 (bwei_3905): Long-chain-fatty-acid--CoA ligase [K01897; EC 6.2.1.3]
* icd (bwei_0301): isocitrate dehydrogenase, NADP-dependent, icd / citC [K00031; EC 1.1.1.42]
* yngG (bwei_2477): hydroxymethylglutaryl-CoA lyase yngG [K01640; EC 4.1.3.4]
* katE (bwei_0115): Catalase [K03781; EC 1.11.1.6]
* katX (bwei_2006): catalase [K03781; EC 1.11.1.6]
* KatB (bwei_3851): catalase [K03781; EC 1.11.1.6]
* sodC (bwei_4860): copper/zinc superoxide dismutase family protein [K04565; EC 1.15.1.1]
* sodA1 (bwei_0661): superoxide dismutase [Mn] 1 [K04564; EC 1.15.1.1]
* sod (bwei_3525): superoxide dismutase [Fe] domain protein [K04564; EC 1.15.1.1]
* sodA2 (bwei_4335): superoxide dismutase [Mn] 2 [K04564; EC 1.15.1.1]

The pathway described above: Peroxisome - Bacillus mycoides WSBC 10204
KEGG pathway bww04146
Class: Cellular Processes > Transport and catabolism
